Dimethylallyl diphosphate biosynthesis in Natronococcus jeotgali DSM 18795

Class: Isoprenoid biosynthesis. Proteins placed by automatic annotation (unreviewed entries).

Other members. Genes: C492_20345 (L9WRC8)
